Organism: Streptomyces aquilus. Proteins placed by automatic annotation (unreviewed entries).

Member. Genes: hypF (EJC51_04380, A0A3Q9BVL3)
  C-terminal L-cysteinyl-[HypE protein] + carbamoyl phosphate + ATP + H2O = C-terminal S-carboxamide-L-cysteinyl-[HypE protein] + AMP + phosphate + diphosphate + H(+) [RHEA:55636]

Pathway: [NiFe] hydrogenase maturation (protein modification) in Streptomyces aquilus.
